aerobic respiration II (cytochrome c) (yeast) in Fragilariopsis cylindrus
Subsystem of 16bestgem Fragilariopsis cylindrus, a genome-scale metabolic model of Fragilariopsis cylindrus. It holds 4 reactions and 39 genes.

reaction | equation | compartment | EC | gene rule | PMID
1.10.2.2-RXN | a ubiquinol [cytosol] + 2 an oxidized c-type cytochrome [extracellular] -> 2 H+ [extracellular] + a ubiquinone [cytosol] + 2 a reduced c-type cytochrome [extracellular] | several | - | (FRACYDRAFT_259539) or (FRACYDRAFT_271239) or (FRACYDRAFT_192057) or (FRACYDRAFT_173137) or (FRACYDRAFT_217881) or (FRACYDRAFT_212206) | -
cytochrome c oxidase subunit H | 8 H+ [cytosol] + dioxygen [cytosol] + 4 a reduced c-type cytochrome [extracellular] -> 4 H+ [extracellular] + 2 H2O [cytosol] + 4 an oxidized c-type cytochrome [extracellular] | several | - | (FRACYDRAFT_267684) or (FRACYDRAFT_267145) or (FRACYDRAFT_206871 and FRACYDRAFT_265576) or (FRACYDRAFT_269002) or (FRACYDRAFT_145658) | -
NADH dehydrogenase (ubiquinone-8 ) | a ubiquinone + NADH + H+ -> a ubiquinol + NAD+ | cytosol | - | (FRACYDRAFT_211175) or (FRACYDRAFT_268581) or (FRACYDRAFT_234556) or (FRACYDRAFT_145023) or (FRACYDRAFT_183388) or (FRACYDRAFT_191854) or (FRACYDRAFT_191160) or (FRACYDRAFT_261438) or (FRACYDRAFT_211896) or (FRACYDRAFT_273772) or (FRACYDRAFT_170047) or (FRACYDRAFT_205063) or (FRACYDRAFT_171138) or (FRACYDRAFT_145259) or (FRACYDRAFT_261438 and FRACYDRAFT_205063 and FRACYDRAFT_191160) or (FRACYDRAFT_208302) or (FRACYDRAFT_269458) or (FRACYDRAFT_278067) or (FRACYDRAFT_259027) or (FRACYDRAFT_291502) or (FRACYDRAFT_137231) or (FRACYDRAFT_259782) | -
succinate dehydrogenase | a ubiquinone + succinate -> a ubiquinol + fumarate | cytosol | - | (FRACYDRAFT_227880 and FRACYDRAFT_287448) or (FRACYDRAFT_173934) or (FRACYDRAFT_237199) or (FRACYDRAFT_271472) or (FRACYDRAFT_196661) | -